# Secondary metabolism > terpenoids > carotenoid biosynthesis > apocarotenoids > class-CCD1 carotenoid cleavage dioxygenase

Organism: Beta vulgaris subsp. vulgaris
Source: MapMan bin assignment (MapMan store resource 534)

Genes assigned to this bin (1):
- bv2_029320_qkas

Identifier: 9.1.6.3.1
Parent bin: Secondary metabolism > terpenoids > carotenoid biosynthesis > apocarotenoids
